MapMan bin: Redox homeostasis > thiol-based redox regulation > peroxiredoxin activities
Species: Avicennia marina
Database: MapMan bin assignment (PLAZA 5.0)
Identifier: 10.4.2
Parent bin: Redox homeostasis > thiol-based redox regulation
Child terms with annotated genes: Redox homeostasis > thiol-based redox regulation > peroxiredoxin activities > typical 2-Cys peroxiredoxin (2-CysPrx) (2); Redox homeostasis > thiol-based redox regulation > peroxiredoxin activities > atypical 2-Cys peroxiredoxin (PrxQ) (2); Redox homeostasis > thiol-based redox regulation > peroxiredoxin activities > type-2 peroxiredoxin (PrxII) (4)

Redox homeostasis > thiol-based redox regulation > peroxiredoxin activities > typical 2-Cys peroxiredoxin (2-CysPrx) (2):
MSTRG.19317 MSTRG.5906

Redox homeostasis > thiol-based redox regulation > peroxiredoxin activities > atypical 2-Cys peroxiredoxin (PrxQ) (2):
- MSTRG.26494
- MSTRG.19433

Redox homeostasis > thiol-based redox regulation > peroxiredoxin activities > type-2 peroxiredoxin (PrxII) (4):
- MSTRG.26655
- MSTRG.19574
- MSTRG.24754
- MSTRG.10346
